Pathway: Teichoic acid biosynthesis - Actinosynnema pretiosum
KEGG pathway apre00552
Organism: Actinosynnema pretiosum (Prokaryotes > Bacteria > Actinomycetota > Actinosynnema)
Projected from a reference pathway through KEGG orthologs, so not all of it need apply to this organism.
Class: Metabolism > Glycan biosynthesis and metabolism

Reactions
- di-trans,poly-cis-Undecaprenyl diphosphate => di-trans,poly-cis-Undecaprenyl phosphate. di-trans,poly-cis-Undecaprenyl diphosphate + H2O <=> di-trans,poly-cis-Undecaprenyl phosphate + Orthophosphate (R05627, EC 3.6.1.27). Catalysed by undecaprenyl-diphosphatase: CNX65_17850.
- UDP-N-acetyl-D-glucosamine + di-trans,poly-cis-Undecaprenyl phosphate => N-Acetyl-alpha-D-glucosaminyl-diphospho-ditrans,octacis-undecaprenol. UDP-N-acetyl-D-glucosamine + di-trans,poly-cis-Undecaprenyl phosphate <=> N-Acetyl-alpha-D-glucosaminyl-diphospho-ditrans,octacis-undecaprenol + UMP (R12859, EC 2.7.8.33). Catalysed by UDP-GlcNAc:undecaprenyl-phosphate/decaprenyl-phosphate GlcNAc-1-phosphate transferase: CNX65_30245.
